Organism: Mus musculus (translated from human by orthology)
Evidence: text mining, prediction, high-throughput screens or automatic expansion of pathway diagrams; not curated as such by hand

Text-mined or predicted regulation:
Tfap2d (Transcription factor AP-2-delta) induces transcription of [this gene product] [ExTRI; PMID 11095974]
Transcription factors without a cited paper, each regulates transcription of [this gene product]: Atf4 [HOCOMOCO, JASPAR, ReMap, DoRothEA confidence C]; Cebpa [ARACNe-GTEx, PAZAR, DoRothEA confidence D]; Ctcf, Ebf1, Ep300, Nfkb1, Pax5, Rad21, Smc3, Spi1 [ENCODE-distal]; Foxa1, Runx1, Tal1 [PAZAR, DoRothEA confidence D]

Target: Stfa2
Identifier: P35174
Protein name: Stefin-2